# Cyanoamino acid metabolism - Nocardia brasiliensis
KEGG pathway nbr00460
Organism: Nocardia brasiliensis (Prokaryotes > Bacteria > Actinomycetota > Nocardia)
The steps and any description are KEGG's general ones. This genome's genes are matched to them by orthology.
Class: Metabolism > Metabolism of other amino acids

[Reactions]
* Formamide => Ammonia. Formamide + H2O <=> Formate + Ammonia (R00524, EC 3.5.1.49). Catalysed by formamidase: O3I_035350.
* alpha-Aminopropiononitrile => Alanine. alpha-Aminopropiononitrile + 2 H2O <=> Alanine + Ammonia (R03542, EC 3.5.5.1). Catalysed by nitrilase: O3I_007265.
* gamma-Amino-gamma-cyanobutanoate => Glutamate. gamma-Amino-gamma-cyanobutanoate + 2 H2O <=> Glutamate + Ammonia (R01887, EC 3.5.5.1). Catalysed by nitrilase: O3I_007265.
* 3-Cyano-L-alanine => gamma-Glutamyl-beta-cyanoalanine. 3-Cyano-L-alanine + L-Glutamate <=> gamma-Glutamyl-beta-cyanoalanine + H2O (R03970, EC 2.3.2.2). Catalysed by gamma-glutamyltranspeptidase / glutathione hydrolase: O3I_013190, O3I_021225, O3I_028090.
* 3-Aminopropiononitrile => gamma-Glutamyl-beta-aminopropiononitrile. 3-Aminopropiononitrile + L-Glutamate <=> gamma-Glutamyl-beta-aminopropiononitrile + H2O (R03971, EC 2.3.2.2). Catalysed by gamma-glutamyltranspeptidase / glutathione hydrolase: O3I_013190, O3I_021225, O3I_028090.
* Dhurrin => (S)-4-Hydroxymandelonitrile. Dhurrin + H2O <=> (S)-4-Hydroxymandelonitrile + beta-D-Glucose (R10035, EC 3.2.1.21). Catalysed by beta-glucosidase: O3I_001625; beta-glucosidase: O3I_007190, O3I_020315, O3I_041520.
* Glycine <=> L-Serine. 5,10-Methylenetetrahydrofolate + Glycine + H2O <=> Tetrahydrofolate + L-Serine (R00945, EC 2.1.2.1). Catalysed by glycine hydroxymethyltransferase: O3I_018435, glyA (O3I_036320).
* Prunasin => Mandelonitrile. Prunasin + H2O <=> Mandelonitrile + D-Glucose (R02558, EC 3.2.1.21). Catalysed by beta-glucosidase: O3I_001625; beta-glucosidase: O3I_007190, O3I_020315, O3I_041520.
* Amygdalin => Prunasin. Prunasin + D-Glucose <=> Amygdalin + H2O (R02985, EC 3.2.1.21). Catalysed by beta-glucosidase: O3I_001625; beta-glucosidase: O3I_007190, O3I_020315, O3I_041520.
* Lotaustralin => (2R)-2-Hydroxy-2-methylbutanenitrile. Lotaustralin + H2O <=> (2R)-2-Hydroxy-2-methylbutanenitrile + beta-D-Glucose (R10039, EC 3.2.1.21). Catalysed by beta-glucosidase: O3I_001625; beta-glucosidase: O3I_007190, O3I_020315, O3I_041520.
* Linamarin => Acetone cyanohydrin. Linamarin + H2O <=> Acetone cyanohydrin + beta-D-Glucose (R10040, EC 3.2.1.21). Catalysed by beta-glucosidase: O3I_001625; beta-glucosidase: O3I_007190, O3I_020315, O3I_041520.
